# protein > synthesis > ribosomal protein > prokaryotic > chloroplast > 50S subunit > L13

Organism: Eucalyptus grandis
Source: MapMan bin assignment (MapMan 3, Phytozome 201)

Genes assigned to this bin (1):
- LOC104448605 (50S ribosomal protein L13, chloroplastic)

Identifier: 29.2.1.1.1.2.13
Parent bin: protein > synthesis > ribosomal protein > prokaryotic > chloroplast > 50S subunit
